Organism: Solanum tuberosum
Source: MapMan bin assignment (Mercator4 v7, UniTato)

Genes assigned to this bin (2):
- Soltu.DM.08G013050
- Soltu.DM.08G013080

MapMan bin: Protein biosynthesis > translation elongation > eEF2 mRNA-translocation factor activity > mRNA-translocation factor *(eEF2)
Identifier: 17.4.2.1
Parent bin: Protein biosynthesis > translation elongation > eEF2 mRNA-translocation factor activity
